Nucleotide metabolism

Organism: Corchorus capsularis
Source: Plant Reactome R-CCP-5655149; GO: nucleotide metabolic process (GO:0009117)

Inferred computationally, by protein orthology, from the curated rice pathway; names of forms and residue numbers follow that pathway's proteins.

Parent pathway: Metabolism and regulation
Contains the pathways:
- PRPP biosynthesis I
- Ureide biosynthesis

Genes (sub-pathways included) (9): CCACVL1_08542, CCACVL1_09358, CCACVL1_12328, CCACVL1_14494, CCACVL1_21034, CCACVL1_25599, CCACVL1_27741, CCACVL1_29421, CCACVL1_30864